Organism: Salirhabdus euzebyi. Proteins placed by automatic annotation (unreviewed entries).

Sub-pathway: NH(3) and pyruvate from L-alanine
Step 1 of 1: alanine dehydrogenase (EC 1.4.1.1). Genes: HNQ94_000530 (A0A841PTF8), HNQ94_000990 (A0A841Q2H0), HNQ94_003212 (A0A841Q8S6)
  L-alanine + NAD(+) + H2O = pyruvate + NH4(+) + NADH + H(+) [RHEA:18405]

Pathway: L-alanine degradation via dehydrogenase pathway (amino-acid degradation) in Salirhabdus euzebyi.
